Organism: Halomonas urumqiensis. Proteins placed by automatic annotation (unreviewed entries).

Sub-pathway: GDP-alpha-D-mannose from alpha-D-mannose 1-phosphate (GTP route)
Step 1 of 1: mannose-1-phosphate guanylyltransferase (EC 2.7.7.13). Genes: C1H70_07845 (A0A2N7UKI5)
  alpha-D-mannose 1-phosphate + GTP + H(+) = GDP-alpha-D-mannose + diphosphate [RHEA:15229]

Pathway: GDP-alpha-D-mannose biosynthesis (nucleotide-sugar biosynthesis) in Halomonas urumqiensis.
